A KEGG organism pathway
Organism: Puccinia triticina (wheat leaf rust) (Eukaryotes > Fungi > Basidiomycetes > Pucciniomycetes)
The steps and any description are KEGG's general ones. This genome's genes are matched to them by orthology.

## Reaction sequence 1 (genes listed for only part of it)
1. Pectin => Pectate. Pectin + n H2O <=> n Methanol + Pectate (R02362, EC 3.1.1.11). Catalysed by pectinesterase: PtA15_12A347, PtA15_3A721, PtA15_3A722, PtA15_3A733, PtA15_4A100, PtA15_9A399.
2. Pectate => Digalacturonate. Pectate + H2O <=> Digalacturonate + Pectate (R02360, EC 3.2.1.15). Catalysed by polygalacturonase: PtA15_7A767.
3. Digalacturonate => D-Galacturonate. Reaction R07413. No gene is listed for this step.

## Further reactions
  UDP-glucose <=> UDP-glucuronate. UDP-glucose + H2O + 2 NAD+ <=> UDP-glucuronate + 2 NADH + 2 H+ (R00286, EC 1.1.1.22). Catalysed by UDPglucose 6-dehydrogenase: PtA15_12A12.
  D-Xylulose <=> D-Xylulose 5-phosphate. ATP + D-Xylulose <=> ADP + D-Xylulose 5-phosphate (R01639, EC 2.7.1.17). Catalysed by xylulokinase: PtA15_4A319.
  L-Glyceraldehyde => Glycerol. L-Glyceraldehyde + NADPH + H+ <=> Glycerol + NADP+ (R10563, EC 1.1.1.372). Catalysed by L-glyceraldehyde reductase: PtA15_7A660.
  D-Glucose 1-phosphate => UDP-glucose. UTP + D-Glucose 1-phosphate <=> Diphosphate + UDP-glucose (R00289, EC 2.7.7.9). Catalysed by UTP--glucose-1-phosphate uridylyltransferase: PtA15_4A19.
  D-Xylose => D-Xylonolactone. D-Xylose + NADP+ <=> D-Xylonolactone + NADPH + H+ (R01430, EC 1.1.1.179). Catalysed by D-xylose 1-dehydrogenase (NADP+, D-xylono-1,5-lactone-forming): PtA15_3A93.
  Pectate => D-Galacturonate. Pectate + H2O <=> D-Galacturonate + Pectate (R01982, EC 3.2.1.15). Catalysed by polygalacturonase: PtA15_7A767.
  D-Ribulose 5-phosphate <=> D-Xylulose 5-phosphate (R01529, EC 5.1.3.1). Catalysed by ribulose-phosphate 3-epimerase: PtA15_4A433.
  D-Ribulose <=> D-Ribulose 5-phosphate. ATP + D-Ribulose <=> ADP + D-Ribulose 5-phosphate (R01526, EC 2.7.1.47). Catalysed by D-ribulokinase: PtA15_15A415.
  L-Arabitol <=> L-Xylulose. L-Arabitol + NAD+ <=> L-Xylulose + NADH + H+ (R01903, EC 1.1.1.12). Catalysed by L-arabinitol 4-dehydrogenase: PtA15_4A396, PtA15_4A848, PtA15_4A855.
  D-Arabitol <=> D-Xylulose. D-Arabitol + NADP+ <=> D-Xylulose + NADPH + H+ (R07143, EC 1.1.1.287). Catalysed by D-arabinitol dehydrogenase (NADP+): PtA15_4A105.
  D-Arabitol <=> D-Ribulose. D-Arabitol + NADP+ <=> D-Ribulose + NADPH + H+ (R07144, EC 1.1.1.287). Catalysed by D-arabinitol dehydrogenase (NADP+): PtA15_4A105.

This pathway is Pentose and glucuronate interconversions - Puccinia triticina (wheat leaf rust).
KEGG pathway ptrc00040
Class: Metabolism > Carbohydrate metabolism
